Riboflavin biosynthesis in Sinobacterium caligoides

Class: Cofactor biosynthesis. Proteins placed by automatic annotation (unreviewed entries).

Sub-pathway: 2-hydroxy-3-oxobutyl phosphate from D-ribulose 5-phosphate
Step 1 of 1: 3,4-dihydroxy-2-butanone-4-phosphate synthase (EC 4.1.99.12). Genes: ribB (EDC56_2073, A0A3N2DPT1)
  D-ribulose 5-phosphate = (2S)-2-hydroxy-3-oxobutyl phosphate + formate + H(+) [RHEA:18457]

Sub-pathway: 5-amino-6-(D-ribitylamino)uracil from GTP
Step 1 of 4: GTP cyclohydrolase II (EC 3.5.4.25). Genes: ribA (EDC56_2056, A0A3N2DPI1)
  GTP + 4 H2O = 2,5-diamino-6-hydroxy-4-(5-phosphoribosylamino)-pyrimidine + formate + 2 phosphate + 3 H(+) [RHEA:23704]
Step 1 of 4: GTP cyclohydrolase II (EC 3.5.4.25). Genes: EDC56_2832 (A0A3N2DK61)
  GTP + 4 H2O = 2,5-diamino-6-hydroxy-4-(5-phosphoribosylamino)-pyrimidine + formate + 2 phosphate + 3 H(+) [RHEA:23704]
  5-amino-6-(5-phospho-D-ribosylamino)uracil + H2O = 5,6-diaminouracil + D-ribose 5-phosphate [RHEA:55020]
  2,5-diamino-6-hydroxy-4-(5-phosphoribosylamino)-pyrimidine + H2O = 2,5,6-triamino-4-hydroxypyrimidine + D-ribose 5-phosphate [RHEA:23436]
Step 2 of 4: diaminohydroxyphosphoribosylaminopyrimidine deaminase (EC 3.5.4.26); 5-amino-6-(5-phosphoribosylamino)uracil reductase (EC 1.1.1.193). Genes: EDC56_2075 (A0A3N2DP89)
  2,5-diamino-6-hydroxy-4-(5-phosphoribosylamino)-pyrimidine + H2O + H(+) = 5-amino-6-(5-phospho-D-ribosylamino)uracil + NH4(+) [RHEA:21868]
  5-amino-6-(5-phospho-D-ribitylamino)uracil + NADP(+) = 5-amino-6-(5-phospho-D-ribosylamino)uracil + NADPH + H(+) [RHEA:17845]

Sub-pathway: riboflavin from 2-hydroxy-3-oxobutyl phosphate and 5-amino-6-(D-ribitylamino)uracil
Step 1 of 2: 6,7-dimethyl-8-ribityllumazine synthase (EC 2.5.1.78). Genes: ribH (EDC56_2072, A0A3N2DP86)
  (2S)-2-hydroxy-3-oxobutyl phosphate + 5-amino-6-(D-ribitylamino)uracil = 6,7-dimethyl-8-(1-D-ribityl)lumazine + phosphate + 2 H2O + H(+) [RHEA:26152]
